A KEGG organism pathway
Organism: Streptomyces noursei ZPM (Prokaryotes > Bacteria > Actinomycetota > Streptomyces)
The steps and any description are KEGG's general ones. This genome's genes are matched to them by orthology.

Reaction sequence 1:
(1) Pyruvate + Thiamin diphosphate => 2-(alpha-Hydroxyethyl)thiamine diphosphate. Pyruvate + Thiamin diphosphate <=> 2-(alpha-Hydroxyethyl)thiamine diphosphate + CO2 (R00014, EC 1.2.4.1). Catalysed by pyruvate dehydrogenase E1 component: SAZ_14660, SAZ_15695.
(2) 2-(alpha-Hydroxyethyl)thiamine diphosphate + Enzyme N6-(lipoyl)lysine <=> [Dihydrolipoyllysine-residue acetyltransferase] S-acetyldihydrolipoyllysine + Thiamin diphosphate (R03270, EC 1.2.4.1). Catalysed by pyruvate dehydrogenase E1 component: SAZ_14660, SAZ_15695.
(3) [Dihydrolipoyllysine-residue acetyltransferase] S-acetyldihydrolipoyllysine <=> Acetyl-CoA + Enzyme N6-(dihydrolipoyl)lysine. Acetyl-CoA + Enzyme N6-(dihydrolipoyl)lysine <=> CoA + [Dihydrolipoyllysine-residue acetyltransferase] S-acetyldihydrolipoyllysine (R02569, EC 2.3.1.12). Catalysed by pyruvate dehydrogenase E2 component (dihydrolipoyllysine-residue acetyltransferase): SAZ_14650.
Alternative to steps 1-3: Pyruvate => Acetyl-CoA. Pyruvate + CoA + NAD+ <=> Acetyl-CoA + CO2 + NADH + H+ (R00209, EC 1.2.1.104). Catalysed by pyruvate dehydrogenase E1 component: SAZ_14660, SAZ_15695; dihydrolipoyl dehydrogenase: SAZ_04950, SAZ_14645; pyruvate dehydrogenase E2 component (dihydrolipoyllysine-residue acetyltransferase): SAZ_14650. Alternatively: 2 Reduced ferredoxin + Acetyl-CoA + CO2 + 2 H+ <=> 2 Oxidized ferredoxin + Pyruvate + CoA (R01196, EC 1.2.7.11). Catalysed by 2-oxoglutarate/2-oxoacid ferredoxin oxidoreductase subunit alpha: SAZ_20505; 2-oxoglutarate/2-oxoacid ferredoxin oxidoreductase subunit beta: SAZ_20510.
(4) Enzyme N6-(dihydrolipoyl)lysine <=> Enzyme N6-(lipoyl)lysine. Enzyme N6-(dihydrolipoyl)lysine + NAD+ <=> Enzyme N6-(lipoyl)lysine + NADH + H+ (R07618, EC 1.8.1.4). Catalysed by dihydrolipoyl dehydrogenase: SAZ_04950, SAZ_14645.

Reaction sequence 2:
(1) Acetyl-CoA <=> Acetyl phosphate. Acetyl-CoA + Orthophosphate <=> CoA + Acetyl phosphate (R00230, EC 2.3.1.8). Catalysed by phosphate acetyltransferase: SAZ_29370.
(2) Acetyl phosphate <=> Acetate. ATP + Acetate <=> ADP + Acetyl phosphate (R00315, EC 2.7.2.1). Catalysed by acetate kinase: SAZ_29365.

Reaction sequence 3:
(1) Phosphoenolpyruvate + CO2 => Oxaloacetate. Orthophosphate + Oxaloacetate <=> H2O + Phosphoenolpyruvate + CO2 (R00345, EC 4.1.1.31). Catalysed by phosphoenolpyruvate carboxylase: SAZ_18990.
(2) Oxaloacetate <=> (S)-Malate. (S)-Malate + NAD+ <=> Oxaloacetate + NADH + H+ (R00342, EC 1.1.1.37). Catalysed by malate dehydrogenase: SAZ_26715.

Further reactions:
Pyruvate <=> Phosphoenolpyruvate. ATP + Pyruvate + Orthophosphate <=> AMP + Phosphoenolpyruvate + Diphosphate (R00206, EC 2.7.9.1). Catalysed by pyruvate, orthophosphate dikinase: SAZ_16195.
Phosphoenolpyruvate => Pyruvate. ATP + Pyruvate <=> ADP + Phosphoenolpyruvate (R00200, EC 2.7.1.40). Catalysed by pyruvate kinase: SAZ_13750, SAZ_29360.
Acetyl phosphate => Acetate. Acetyl phosphate + H2O <=> Acetate + Orthophosphate (R00317, EC 3.6.1.7). Catalysed by acylphosphatase: SAZ_03345, SAZ_30185.
Acetate <=> Acetyl-CoA. ATP + Acetate + CoA <=> ADP + Acetyl-CoA + Orthophosphate (R00229, EC 6.2.1.13). Catalysed by acetate---CoA ligase (ADP-forming): SAZ_19865.
Acetate <=> Acetyl adenylate. ATP + Acetate <=> Diphosphate + Acetyl adenylate (R00316, EC 6.2.1.1). Catalysed by acetyl-CoA synthetase: SAZ_06450, SAZ_24040.
Acetyl adenylate <=> Acetyl-CoA. Acetyl adenylate + CoA <=> AMP + Acetyl-CoA (R00236, EC 6.2.1.1). Catalysed by acetyl-CoA synthetase: SAZ_06450, SAZ_24040.
Acetyl-CoA => Acetoacetyl-CoA. 2 Acetyl-CoA <=> CoA + Acetoacetyl-CoA (R00238, EC 2.3.1.9). Catalysed by acetyl-CoA C-acetyltransferase: SAZ_09140, SAZ_18750, SAZ_29235, SAZ_35010.
Acetyl-CoA => (S)-Malate. (S)-Malate + CoA <=> Acetyl-CoA + H2O + Glyoxylate (R00472, EC 2.3.3.9). Catalysed by malate synthase: SAZ_05685, SAZ_32195.
(S)-Malate <=> Pyruvate. (S)-Malate + NAD+ <=> Pyruvate + CO2 + NADH + H+ (R00214, EC 1.1.1.38). Catalysed by malate dehydrogenase (oxaloacetate-decarboxylating): SAZ_18050, SAZ_28730.
Pyruvate => Acetate. Pyruvate + Ubiquinone + H2O <=> Acetate + Ubiquinol + CO2 (R03145, EC 1.2.5.1). Catalysed by pyruvate dehydrogenase (quinone): SAZ_31905.
Acetyl-CoA => Malonyl-CoA. ATP + Acetyl-CoA + HCO3- <=> ADP + Orthophosphate + Malonyl-CoA (R00742, EC 6.4.1.2). Catalysed by acetyl-CoA/propionyl-CoA/long-chain acyl-CoA carboxylase, biotin carboxylase, biotin carboxyl carrier protein: SAZ_27235.
Acetyl-CoA => alpha-Isopropylmalate. alpha-Isopropylmalate + CoA <=> Acetyl-CoA + 3-Methyl-2-oxobutanoic acid + H2O (R01213, EC 2.3.3.13). Catalysed by 2-isopropylmalate synthase: SAZ_16340, SAZ_29910, SAZ_39315.
(R)-Lactate => Pyruvate. (R)-Lactate + Acceptor <=> Pyruvate + Reduced acceptor (R00297, EC 1.1.99.6). Catalysed by D-lactate dehydrogenase: SAZ_36055.
(R)-Lactate <=> Pyruvate. (R)-Lactate + NAD+ <=> Pyruvate + NADH + H+ (R00704, EC 1.1.1.28). Catalysed by D-lactate dehydrogenase: SAZ_14335.
Phosphoenolpyruvate => Pyruvate. Nucleoside triphosphate + Pyruvate <=> NDP + Phosphoenolpyruvate (R02320, EC 2.7.1.40). Catalysed by pyruvate kinase: SAZ_13750, SAZ_29360.
Oxaloacetate <=> Phosphoenolpyruvate. GTP + Oxaloacetate <=> GDP + Phosphoenolpyruvate + CO2 (R00431, EC 4.1.1.32). Catalysed by phosphoenolpyruvate carboxykinase (GTP): SAZ_27445.
Oxaloacetate <=> Phosphoenolpyruvate. ITP + Oxaloacetate <=> IDP + Phosphoenolpyruvate + CO2 (R00726, EC 4.1.1.32). Catalysed by phosphoenolpyruvate carboxykinase (GTP): SAZ_27445.
(S)-Malate <=> Fumarate. (S)-Malate <=> Fumarate + H2O (R01082, EC 4.2.1.2). Catalysed by fumarate hydratase, class I: SAZ_27725; fumarate hydratase, class II: SAZ_27710.
(S)-Lactate => Acetate. (S)-Lactate + Oxygen <=> Acetate + CO2 + H2O (R00319, EC 1.13.12.4). Catalysed by lactate 2-monooxygenase: SAZ_02415.
Ethanol <=> Acetaldehyde. Ethanol + NADP+ <=> Acetaldehyde + NADPH + H+ (R00746, EC 1.1.1.2). Catalysed by alcohol dehydrogenase (NADP+): SAZ_23475.
Acetaldehyde <=> Acetyl-CoA. Acetaldehyde + CoA + NAD+ <=> Acetyl-CoA + NADH + H+ (R00228, EC 1.2.1.10). Catalysed by acetaldehyde dehydrogenase: SAZ_38400.
Acetaldehyde <=> Acetate. Acetaldehyde + NAD+ + H2O <=> Acetate + NADH + H+ (R00710, EC 1.2.1.3). Catalysed by aldehyde dehydrogenase (NAD+): SAZ_11645, SAZ_15390, SAZ_24315, SAZ_27160.
Acetaldehyde <=> Acetate. Acetaldehyde + NADP+ + H2O <=> Acetate + NADPH + H+ (R00711, EC 1.2.1.-). Catalysed by aldehyde dehydrogenase: SAZ_36790.
Ethanol <=> Acetaldehyde. Ethanol + NAD+ <=> Acetaldehyde + NADH + H+ (R00754, EC 1.1.1.1). Catalysed by S-(hydroxymethyl)glutathione dehydrogenase / alcohol dehydrogenase: SAZ_11640, SAZ_15300; alcohol dehydrogenase, propanol-preferring: SAZ_02530, SAZ_38650.
(R)-S-Lactoylglutathione => (R)-Lactate. (R)-S-Lactoylglutathione + H2O <=> Glutathione + (R)-Lactate (R01736, EC 3.1.2.6). Catalysed by hydroxyacylglutathione hydrolase: SAZ_10410.

Compounds on the reference map, across all species:
Pyruvate; Acetyl-CoA; Acetate; Oxaloacetate; Succinate; Formate; Thiamin diphosphate; Phosphoenolpyruvate; Malonyl-CoA; Acetaldehyde; Fumarate; (S)-Malate; (S)-Lactate; Acetyl phosphate; (R)-Lactate; Acetoacetyl-CoA; (S)-Lactaldehyde; Ethanol; Methylglyoxal; (R)-Lactaldehyde; (R)-2-Hydroxybutane-1,2,4-tricarboxylate; (R)-2-Ethylmalate; alpha-Isopropylmalate; Acetylenedicarboxylate; (R)-S-Lactoylglutathione; 2-Hydroxyethylenedicarboxylate; 2-(alpha-Hydroxyethyl)thiamine diphosphate; Acetyl adenylate; 2-Propylmalate; Enzyme N6-(lipoyl)lysine; Enzyme N6-(dihydrolipoyl)lysine; [Dihydrolipoyllysine-residue acetyltransferase] S-acetyldihydrolipoyllysine

The pathway described above: Pyruvate metabolism - Streptomyces noursei ZPM
KEGG pathway sall00620
Class: Metabolism > Carbohydrate metabolism

Modules complete in this genome:
Phosphate acetyltransferase-acetate kinase pathway, acetyl-CoA => acetate (M00579)
CAM (Crassulacean acid metabolism), dark (M00168)
Pyruvate oxidation, pyruvate => acetyl-CoA (M00307)

Related pathways:
Glycolysis / Gluconeogenesis; Citrate cycle (TCA cycle); Fatty acid biosynthesis; Alanine, aspartate and glutamate metabolism; Glycine, serine and threonine metabolism; Valine, leucine and isoleucine biosynthesis; Lysine biosynthesis; Glyoxylate and dicarboxylate metabolism; Propanoate metabolism; Butanoate metabolism; Nicotinate and nicotinamide metabolism; Biosynthesis of type II polyketide backbone; Biosynthesis of enediyne antibiotics
